Organism: Brachypodium distachyon
Source: MapMan bin assignment (PLAZA 5.0)

Genes assigned to this bin (3):
- Bradi2g25073
- Bradi2g46432
- Bradi1g39192

MapMan bin: Photosynthesis > photophosphorylation > cytochrome b6/f complex > component PetN
Identifier: 1.1.2.8
Parent bin: Photosynthesis > photophosphorylation > cytochrome b6/f complex
